A KEGG organism pathway
Organism: Mesomycoplasma molare (Prokaryotes > Bacteria > Mycoplasmatota > Mesomycoplasma)
The steps and any description are KEGG's general ones. This genome's genes are matched to them by orthology.
Only part of this genome's gene assignments is listed here.

## Genes
secA (NX772_03715): preprotein translocase subunit SecA [K03070; EC 7.4.2.8]
ffh (NX772_01425): signal recognition particle subunit SRP54 [K03106; EC 3.6.5.4]
ftsY (NX772_00180): fused signal recognition particle receptor [K03110]

Name of this pathway: Bacterial secretion system - Mesomycoplasma molare
KEGG pathway mmol03070
Class: Environmental Information Processing > Membrane transport

Gram-negative bacteria secrete a wide range of proteins whose functions include biogenesis of organelles, such as pilli and flagella, nutrient acquisition, virulence, and efflux of drugs and other toxins. Six distinct secretion systems have been shown to mediate protein export through the inner and outer membranes of Gram-negative bacteria. These pathways are highly conserved throughout the Gram-negative bacterial species. In Gram-positive bacteria, secreted proteins are commonly translocated across the single membrane by the Sec pathway or the two-arginine (Tat) pathway.
